Lipopolysaccharide biosynthesis in Aquimarina aggregata

Class: Bacterial outer membrane biogenesis. Proteins placed by automatic annotation (unreviewed entries).

Member: 3-deoxy-8-phosphooctulonate synthase (EC 2.5.1.55). Genes: AWE51_22705 (A0A162CUE7)
  D-arabinose 5-phosphate + phosphoenolpyruvate + H2O = 3-deoxy-alpha-D-manno-2-octulosonate-8-phosphate + phosphate [RHEA:14053]
